Carbohydrate metabolism > nucleotide sugar biosynthesis > UDP-L-arabinose biosynthesis
Manihot esculenta, MapMan bin assignment (MapMan store resource 540)

Identifier: 3.13.7
Parent bin: Carbohydrate metabolism > nucleotide sugar biosynthesis
Child terms with annotated genes: Carbohydrate metabolism > nucleotide sugar biosynthesis > UDP-L-arabinose biosynthesis > UDP-D-xylose 4-epimerase (2); Carbohydrate metabolism > nucleotide sugar biosynthesis > UDP-L-arabinose biosynthesis > salvage biosynthesis (2); Carbohydrate metabolism > nucleotide sugar biosynthesis > UDP-L-arabinose biosynthesis > UDP-L-arabinose mutase (9)

Carbohydrate metabolism > nucleotide sugar biosynthesis > UDP-L-arabinose biosynthesis > UDP-D-xylose 4-epimerase (2):
LOC110600359, LOC110616649

Carbohydrate metabolism > nucleotide sugar biosynthesis > UDP-L-arabinose biosynthesis > salvage biosynthesis (2):
- LOC110603661 (L-arabinokinase)
- LOC110610882 (L-arabinokinase)

Carbohydrate metabolism > nucleotide sugar biosynthesis > UDP-L-arabinose biosynthesis > UDP-L-arabinose mutase (9):
LOC110617410, LOC110600374, LOC110614345, LOC110620213, LOC110617290, LOC110630638, LOC110609101, LOC110600369, LOC110622750
